Organism: Nitratireductor pacificus pht-3B. Proteins placed by automatic annotation (unreviewed entries).

Sub-pathway: sirohydrochlorin from precorrin-2
Step 1 of 1: precorrin-2 dehydrogenase (EC 1.3.1.76). Genes: NA2_08459 (K2MFM2)
  precorrin-2 + NAD(+) = sirohydrochlorin + NADH + 2 H(+) [RHEA:15613]

Not placed at a step:
Other members. Genes: NA2_07654 (K2LNK5)

Pathway: siroheme biosynthesis (porphyrin-containing compound metabolism) in Nitratireductor pacificus pht-3B.
